A KEGG organism pathway
Organism: Penaeus chinensis (fleshy prawn) (Eukaryotes > Animals > other Arthropods > Crustaceans)
The steps and any description are KEGG's general ones. This genome's genes are matched to them by orthology.

[Genes]
* 125032488: beta-galactosidase-like [K12309; EC 3.2.1.23]
* 125028009: chitooligosaccharidolytic beta-N-acetylglucosaminidase-like [K12373; EC 3.2.1.52]
* 125030517: chitooligosaccharidolytic beta-N-acetylglucosaminidase-like [K12373; EC 3.2.1.52]
* 125030530: chitooligosaccharidolytic beta-N-acetylglucosaminidase-like [K12373; EC 3.2.1.52]
* 125030556: chitooligosaccharidolytic beta-N-acetylglucosaminidase-like [K12373; EC 3.2.1.52]
* 125033499: beta-hexosaminidase subunit alpha-like [K12373; EC 3.2.1.52]
* 125033659: beta-hexosaminidase subunit alpha-like isoform X1 [K12373; EC 3.2.1.52]
* 125041176: beta-hexosaminidase subunit beta-like [K12373; EC 3.2.1.52]
* 125039395: hexosaminidase D-like isoform X1 [K14459; EC 3.2.1.52]
* 125040828: hexosaminidase D-like [K14459; EC 3.2.1.52]
* 125042676: hexosaminidase D-like isoform X1 [K14459; EC 3.2.1.52]
* 125028007: chitooligosaccharidolytic beta-N-acetylglucosaminidase-like [K20730; EC 3.2.1.52]
* 125027242: alpha-mannosidase 2C1-like [K01191; EC 3.2.1.24]
* 125032989: alpha-mannosidase 2C1-like [K01191; EC 3.2.1.24]
* 125036702: alpha-mannosidase 2C1-like [K01191; EC 3.2.1.24]
* alpha-Man-IIb (125047785): alpha-mannosidase 2-like [K01191; EC 3.2.1.24]
* 125036596: lysosomal alpha-mannosidase-like isoform X1 [K12311; EC 3.2.1.24]
* beta-Man (125040165): beta-mannosidase-like isoform X1 [K01192; EC 3.2.1.25]
* ENGase (125036199): cytosolic endo-beta-N-acetylglucosaminidase-like isoform X1 [K01227; EC 3.2.1.96]
* 125029462: alpha-L-fucosidase-like [K01206; EC 3.2.1.51]
* 125029463: alpha-L-fucosidase-like [K01206; EC 3.2.1.51]
* 125029464: alpha-L-fucosidase-like isoform X1 [K01206; EC 3.2.1.51]
* 125029471: alpha-L-fucosidase-like [K01206; EC 3.2.1.51]
* 125029827: alpha-L-fucosidase-like [K01206; EC 3.2.1.51]
* 125037755: N(4)-(Beta-N-acetylglucosaminyl)-L-asparaginase- like [K01444; EC 3.5.1.26]
* 125029788: putative glucosylceramidase 4 [K01201; EC 3.2.1.45]
* 125029949: putative glucosylceramidase 3 [K01201; EC 3.2.1.45]
* 125032381: lysosomal acid glucosylceramidase-like [K01201; EC 3.2.1.45]
* 125032517: lysosomal acid glucosylceramidase-like [K01201; EC 3.2.1.45]
* 125037106: LOW QUALITY PROTEIN: lysosomal acid glucosylceramidase-like [K01201; EC 3.2.1.45]
* 125045497: lysosomal acid glucosylceramidase-like [K01201; EC 3.2.1.45]
* 125024574: non-lysosomal glucosylceramidase-like [K17108; EC 3.2.1.45]

Name of this pathway: Other glycan degradation - Penaeus chinensis (fleshy prawn)
KEGG pathway pchn00511
Class: Metabolism > Glycan biosynthesis and metabolism
